A KEGG organism pathway
Organism: Coraliomargarita algicola (Prokaryotes > Bacteria > Verrucomicrobiota > Coraliomargarita)
Projected from a reference pathway through KEGG orthologs, so not all of it need apply to this organism.
Only part of this genome's gene assignments is listed here.

## Reactions
  L-Selenocysteine => L-Alanine + Hydrogen selenide. L-Selenocysteine + Reduced acceptor <=> Hydrogen selenide + L-Alanine + Acceptor (R03599, EC 4.4.1.16). Catalysed by cysteine desulfurase / selenocysteine lyase: SH580_20155.
  Selenate => Adenylyl selenate. ATP + Selenate <=> Diphosphate + Adenylyl selenate (R04929, EC 2.7.7.4). Catalysed by sulfate adenylyltransferase subunit 2: cysD (SH580_16830).
  L-Selenocysteine => L-Selenocystathionine. O-Phosphorylhomoserine + L-Selenocysteine <=> L-Selenocystathionine + Orthophosphate (R04944, EC 2.5.1.48). Catalysed by cystathionine gamma-synthase: SH580_11095.
  L-Selenocystathionine => Selenohomocysteine. L-Selenocystathionine + H2O <=> Selenohomocysteine + Ammonia + Pyruvate (R04941, EC 4.4.1.13). Catalysed by cysteine-S-conjugate beta-lyase: SH580_14075.
  L-Selenomethionine => Selenomethionyl-tRNA(Met). ATP + L-Selenomethionine + tRNA(Met) <=> AMP + Diphosphate + Selenomethionyl-tRNA(Met) (R04773, EC 6.1.1.10). Catalysed by methionyl-tRNA synthetase: metG (SH580_03865).
  L-Selenocysteine => L-Selenocystathionine. O-Succinyl-L-homoserine + L-Selenocysteine <=> L-Selenocystathionine + Succinate (R04946, EC 2.5.1.48). Catalysed by cystathionine gamma-synthase: SH580_11095.
  Selenite => Hydrogen selenide. Hydrogen selenide + 3 NADP+ + 3 H2O <=> Selenite + 3 NADPH + 5 H+ (R03596, EC 1.8.1.9). Catalysed by thioredoxin reductase (NADPH): trxB (SH580_15325).
  Methylselenic acid => Methaneselenol. 2 NADPH + 2 H+ + Methylselenic acid <=> 2 NADP+ + 2 H2O + Methaneselenol (R09372, EC 1.8.1.9). Catalysed by thioredoxin reductase (NADPH): trxB.

Name of this pathway: Selenocompound metabolism - Coraliomargarita algicola
KEGG pathway calg00450
Class: Metabolism > Metabolism of other amino acids
